Gut microbiome atlas model msp_0077: Butanoate metabolism
Organism: unclassified Lachnospiraceae (metagenomic species pangenome msp_0077)
8 reactions.
The model file names no subsystems; reactions are grouped by the subsystem or pathway that their identifiers have in BiGG, VMH, KEGG or MetaCyc, so a group may be only a fragment of its pathway.

reaction | equation | compartment | EC | gene rule | PMID
butyraldehyde:NAD+ oxidoreductase (CoA-acetylating) | NAD + CoA + Butanal => NADH + H+ + Butyryl-CoA | cytosol | 1.2.1.10, 1.2.1.57 | - | -
Butanoyl-CoA:orthophosphate butanoyltransferase | Phosphate + H+ + Butyryl-CoA <=> CoA + Butanoylphosphate | cytosol | 2.3.1.19 | - | -
4-Hydroxybutanoate:NAD+ oxidoreductase | NADH + H+ + 4-Oxobutanoate => NAD + 4-Hydroxybutanoate | cytosol | 1.1.1.61 | - | -
acetyl-CoA: 4-hydroxybutanoate CoA transferase | Acetyl-CoA + 4-Hydroxybutanoate <=> Acetate + 4-Hydroxybutyryl-CoA | cytosol | 2.8.3.- | - | -
4-hydroxybutyryl-CoA dehydratase | 4-Hydroxybutyryl-CoA <=> H2O + 3-Butenoyl-CoA | cytosol | 4.2.1.120 | - | -
Vinylacetyl-CoA delta3-delta2-isomerase | 3-Butenoyl-CoA <=> Crotonyl-CoA | cytosol | 5.3.3.3 | - | -
(S,S)-Butane-2,3-diol:NAD+ oxidoreductase | NADH + H+ + ACTN => NAD + (S,S)-2,3-Butanediol | cytosol | 1.1.1.76 | - | -
3-Butyn-1-al:NAD+ oxidoreductase | H2O + NAD + 3-Butyn-1-al => NADH + 2 H+ + 3-Butynoate | cytosol | 1.2.1.3 | - | -